Protein biosynthesis > translation initiation > Pre-Initiation Complex (PIC) module > eIF2 Met-tRNA binding factor activity > eIF2-GDP recycling complex (eIF2B) > component eIF2B-alpha
Brachypodium distachyon, MapMan bin assignment (PLAZA 5.0)

Identifier: 17.4.1.2.3.1
Parent bin: Protein biosynthesis > translation initiation > Pre-Initiation Complex (PIC) module > eIF2 Met-tRNA binding factor activity > eIF2-GDP recycling complex (eIF2B)

Genes assigned to this bin (1):
- LOC100824322 (translation initiation factor eIF-2B subunit alpha)
